Pathway: Monobactam biosynthesis - Algoriphagus halophilus
KEGG pathway ahap00261
Organism: Algoriphagus halophilus (Prokaryotes > Bacteria > Bacteroidota > Algoriphagus)
Genes are placed on KEGG's reference pathway by orthology. The organism may not use every step.
Only part of this genome's gene assignments is listed here.
Class: Metabolism > Biosynthesis of other secondary metabolites

Monobactams are beta-lactam antibiotics containing a monocyclic beta-lactam nucleus, which is structurally different from penicillin and cephalosporin core structures with another fused ring. This diagram shows biosynthesis of nocardicin A, a naturally occurring monobactam, via the pentapeptide formed by condensation of L-4-hydroxyphenylglycine (L-pHPG), L-arginine and L-serine. Other naturally occurring monobactams are also shown but the biosynthetic pathway is not yet fully characterized. Sulfazecin and other 3-aminomonobactamic acid derivatives are derived from serine or threonine, and tabtoxinine-beta-lactam is a phytotoxin. Aztreonam, a synthetic monobactam originally isolated as SQ 26,180 from Chromobacterium violaceum, is the first clinically used monobactam.

Reactions:
* L-Aspartate => 4-Phospho-L-aspartate. ATP + L-Aspartate <=> ADP + 4-Phospho-L-aspartate (R00480, EC 2.7.2.4). Catalysed by bifunctional aspartokinase / homoserine dehydrogenase 1: thrA (V8V91_11950).
* (2S,4S)-4-Hydroxy-2,3,4,5-tetrahydrodipicolinate => 2,3,4,5-Tetrahydrodipicolinate. 2,3,4,5-Tetrahydrodipicolinate + NAD+ + H2O <=> (2S,4S)-4-Hydroxy-2,3,4,5-tetrahydrodipicolinate + NADH + H+ (R04198, EC 1.17.1.8). Catalysed by 4-hydroxy-tetrahydrodipicolinate reductase: dapB (V8V91_08350).
* (2S,4S)-4-Hydroxy-2,3,4,5-tetrahydrodipicolinate => 2,3,4,5-Tetrahydrodipicolinate. 2,3,4,5-Tetrahydrodipicolinate + NADP+ + H2O <=> (2S,4S)-4-Hydroxy-2,3,4,5-tetrahydrodipicolinate + NADPH + H+ (R04199, EC 1.17.1.8). Catalysed by 4-hydroxy-tetrahydrodipicolinate reductase: dapB.
